IMP biosynthesis via de novo pathway in Candidatus Venteria ishoeyi

Class: Purine metabolism. Proteins placed by automatic annotation (unreviewed entries).

Sub-pathway: IMP from 5-formamido-1-(5-phospho-D-ribosyl)imidazole-4-carboxamide
Step 1 of 1: IMP cyclohydrolase (EC 3.5.4.10); phosphoribosylaminoimidazolecarboxamide formyltransferase (EC 2.1.2.3). Genes: purH (MBHS_03524, A0A1H6FEQ3)
  IMP + H2O = 5-formamido-1-(5-phospho-D-ribosyl)imidazole-4-carboxamide [RHEA:18445]
  (6R)-10-formyltetrahydrofolate + 5-amino-1-(5-phospho-beta-D-ribosyl)imidazole-4-carboxamide = 5-formamido-1-(5-phospho-D-ribosyl)imidazole-4-carboxamide + (6S)-5,6,7,8-tetrahydrofolate [RHEA:22192]

Sub-pathway: N(1)-(5-phospho-D-ribosyl)glycinamide from 5-phospho-alpha-D-ribose 1-diphosphate
Step 1 of 2: amidophosphoribosyltransferase (EC 2.4.2.14). Genes: purF_2 (MBHS_01807, A0A1H6F754)
  5-phospho-beta-D-ribosylamine + L-glutamate + diphosphate = 5-phospho-alpha-D-ribose 1-diphosphate + L-glutamine + H2O [RHEA:14905]
Step 2 of 2: phosphoribosylamine--glycine ligase (EC 6.3.4.13). Genes: purD (MBHS_02531, A0A1H6F978)
  5-phospho-beta-D-ribosylamine + glycine + ATP = N(1)-(5-phospho-beta-D-ribosyl)glycinamide + ADP + phosphate + H(+) [RHEA:17453]

Sub-pathway: N(2)-formyl-N(1)-(5-phospho-D-ribosyl)glycinamide from N(1)-(5-phospho-D-ribosyl)glycinamide (10-formyl THF route)
Step 1 of 1: phosphoribosylglycinamide formyltransferase 1 (EC 2.1.2.2). Genes: purN (MBHS_03538, A0A1H6FF67)
  N(1)-(5-phospho-beta-D-ribosyl)glycinamide + (6R)-10-formyltetrahydrofolate = N(2)-formyl-N(1)-(5-phospho-beta-D-ribosyl)glycinamide + (6S)-5,6,7,8-tetrahydrofolate + H(+) [RHEA:15053]

Sub-pathway: N(2)-formyl-N(1)-(5-phospho-D-ribosyl)glycinamide from N(1)-(5-phospho-D-ribosyl)glycinamide (formate route)
Step 1 of 1: phosphoribosylglycinamide formyltransferase 2 (EC 6.3.1.21). Genes: purT_1 (MBHS_05022, A0A1H6FGC1)
  N(1)-(5-phospho-beta-D-ribosyl)glycinamide + formate + ATP = N(2)-formyl-N(1)-(5-phospho-beta-D-ribosyl)glycinamide + ADP + phosphate + H(+) [RHEA:24829]

Sub-pathway: 5-amino-1-(5-phospho-D-ribosyl)imidazole from N(2)-formyl-N(1)-(5-phospho-D-ribosyl)glycinamide
Step 1 of 2: phosphoribosylformylglycinamidine synthase (EC 6.3.5.3). Genes: purL (MBHS_03804, A0A1H6FCZ0)
  N(2)-formyl-N(1)-(5-phospho-beta-D-ribosyl)glycinamide + L-glutamine + ATP + H2O = 2-formamido-N(1)-(5-O-phospho-beta-D-ribosyl)acetamidine + L-glutamate + ADP + phosphate + H(+) [RHEA:17129]
Step 2 of 2: phosphoribosylformylglycinamidine cyclo-ligase (EC 6.3.3.1). Genes: purM (MBHS_03539, A0A1H6FF42)
  2-formamido-N(1)-(5-O-phospho-beta-D-ribosyl)acetamidine + ATP = 5-amino-1-(5-phospho-beta-D-ribosyl)imidazole + ADP + phosphate + H(+) [RHEA:23032]

Sub-pathway: 5-amino-1-(5-phospho-D-ribosyl)imidazole-4-carboxylate from 5-amino-1-(5-phospho-D-ribosyl)imidazole (N5-CAIR route)
Step 2 of 2: 5-(carboxyamino)imidazole ribonucleotide mutase (EC 5.4.99.18). Genes: purE (MBHS_04943, A0A1H6FG48)
  5-carboxyamino-1-(5-phospho-D-ribosyl)imidazole + H(+) = 5-amino-1-(5-phospho-D-ribosyl)imidazole-4-carboxylate [RHEA:13193]

Sub-pathway: 5-amino-1-(5-phospho-D-ribosyl)imidazole-4-carboxamide from 5-amino-1-(5-phospho-D-ribosyl)imidazole-4-carboxylate
Step 1 of 2: phosphoribosylaminoimidazolesuccinocarboxamide synthase (EC 6.3.2.6). Genes: purC_1 (MBHS_00052, A0A1H6F229), purC_2 (MBHS_01271, A0A1H6F5H3), purC_4 (MBHS_05056, A0A1H6FIP3)
  5-amino-1-(5-phospho-D-ribosyl)imidazole-4-carboxylate + L-aspartate + ATP = (2S)-2-[5-amino-1-(5-phospho-beta-D-ribosyl)imidazole-4-carboxamido]succinate + ADP + phosphate + 2 H(+) [RHEA:22628]
Step 2 of 2: adenylosuccinate lyase (EC 4.3.2.2). Genes: purB (MBHS_02147, A0A1H6F839)
  N(6)-(1,2-dicarboxyethyl)-AMP = fumarate + AMP [RHEA:16853]
  (2S)-2-[5-amino-1-(5-phospho-beta-D-ribosyl)imidazole-4-carboxamido]succinate = 5-amino-1-(5-phospho-beta-D-ribosyl)imidazole-4-carboxamide + fumarate [RHEA:23920]
